Glycolysis in Lysinibacillus sphaericus

Class: Carbohydrate degradation. Proteins placed by automatic annotation (unreviewed entries).

Sub-pathway: D-glyceraldehyde 3-phosphate and glycerone phosphate from D-glucose
Step 3 of 4: 6-phosphofructokinase (EC 2.7.1.11). Genes: pfkA (LS41612_06410, A0A2S0JXN4), pfkA (LYSIN_00124, A0A2S5CX73)
  beta-D-fructose 6-phosphate + ATP = beta-D-fructose 1,6-bisphosphate + ADP + H(+) [RHEA:16109]

Sub-pathway: D-glyceraldehyde 3-phosphate from glycerone phosphate
Step 1 of 1: triose-phosphate isomerase (EC 5.3.1.1). Genes: tpiA (LS41612_04410, A0A2S0JWX7), tpiA (LYSIN_03338, A0A2S5CWC6)
  D-glyceraldehyde 3-phosphate = dihydroxyacetone phosphate [RHEA:18585]

Sub-pathway: pyruvate from D-glyceraldehyde 3-phosphate
Step 2 of 5: phosphoglycerate kinase (EC 2.7.2.3). Genes: pgk (LS41612_04405, A0A2S0JWP6), pgk (LYSIN_03337, A0A2S5CW33)
  (2R)-3-phosphoglycerate + ATP = (2R)-3-phospho-glyceroyl phosphate + ADP [RHEA:14801]
Step 3 of 5: phosphoglycerate mutase (2,3-diphosphoglycerate-dependent) (EC 5.4.2.11); phosphoglycerate mutase (2,3-diphosphoglycerate-independent) (EC 5.4.2.12). Genes: gpmI (LS41612_04415, A0A2S0JWX3), gpmI (LYSIN_03339, A0A2S5CW26)
  (2R)-2-phosphoglycerate = (2R)-3-phosphoglycerate [RHEA:15901]
Step 4 of 5: phosphopyruvate hydratase (EC 4.2.1.11). Genes: eno (LYSIN_03340, A0A2S5CW58)
  (2R)-2-phosphoglycerate = phosphoenolpyruvate + H2O [RHEA:10164]
Step 5 of 5: pyruvate kinase (EC 2.7.1.40). Genes: pykA (Q93LR3), LS41612_06415 (A0A2S0JXN6)
  pyruvate + ATP = phosphoenolpyruvate + ADP + H(+) [RHEA:18157]

Not placed at a step:
Other members. Genes: eno (LS41612_04420, A0A2S0JWQ2)
